Nucleotide Metabolism in Ornithinibacillus californiensis DSM 16628
Subsystem of EMBL GEMs Ornithinibacillus californiensis DSM 16628, a genome-scale metabolic model of Ornithinibacillus californiensis DSM 16628. It holds 4 reactions and 5 genes.
The model file names no subsystems; reactions are grouped by the subsystem or pathway that their identifiers have in BiGG, VMH, KEGG or MetaCyc, so a group may be only a fragment of its pathway.

- AMP + Inorganic triphosphate <-> ADP + Diphosphate in the cytosol. Adenylate kinase (Inorganic triphosphate) (EC 2.7.4.3), encoded by WP_047983268.1.
- CMP + H+ + H2O -> Ammonium + UMP in the cytosol. CMP deaminase (EC 3.5.4.12), encoded by WP_047986345.1.
- ATP + Ammonium + UTP -> ADP + CTP + 2 H+ + Phosphate in the cytosol. CTP synthase  NH3 (EC 6.3.4.2), encoded by WP_047983808.1.
- H+ + H2O + 5-Methylcytosine <-> Ammonium + Thymine in the cytosol. 5-Methylcytosine aminohydrolase (EC 3.5.4.1), encoded by WP_047983511.1 or WP_053074931.1.

Genes: WP_047983268.1, WP_047986345.1, WP_047983808.1, WP_047983511.1, WP_053074931.1